L-proline biosynthesis in Photinus pyralis

Class: Amino-acid biosynthesis. Proteins placed by automatic annotation (unreviewed entries).

Sub-pathway: L-glutamate 5-semialdehyde from L-glutamate
Step 2 of 2: glutamate-5-semialdehyde dehydrogenase (EC 1.2.1.41); glutamate 5-kinase (EC 2.7.2.11). Genes: PPYR_04833 (A0A1Y1LVX2)
  L-glutamate 5-semialdehyde + phosphate + NADP(+) = L-glutamyl 5-phosphate + NADPH + H(+) [RHEA:19541]
  L-glutamate + ATP = L-glutamyl 5-phosphate + ADP [RHEA:14877]

Sub-pathway: L-glutamate 5-semialdehyde from L-ornithine
Step 1 of 1: ornithine aminotransferase (EC 2.6.1.13). Genes: PPYR_04966 (A0A1Y1KVT3), PPYR_04183 (A0A1Y1L0A8)
  a 2-oxocarboxylate + L-ornithine = L-glutamate 5-semialdehyde + an L-alpha-amino acid [RHEA:13877]

Sub-pathway: L-proline from L-glutamate 5-semialdehyde
Step 1 of 1: pyrroline-5-carboxylate reductase (EC 1.5.1.2). Genes: PPYR_14248 (A0A1Y1KTM8)
  L-proline + NAD(+) = (S)-1-pyrroline-5-carboxylate + NADH + 2 H(+) [RHEA:14105]
  L-proline + NADP(+) = (S)-1-pyrroline-5-carboxylate + NADPH + 2 H(+) [RHEA:14109]
Step 1 of 1: pyrroline-5-carboxylate reductase (EC 1.5.1.2). Genes: PPYR_05024 (A0A1Y1M0D2)
  L-proline + NADP(+) = (S)-1-pyrroline-5-carboxylate + NADPH + 2 H(+) [RHEA:14109]
  L-proline + NAD(+) = (S)-1-pyrroline-5-carboxylate + NADH + 2 H(+) [RHEA:14105]

Not placed at a step:
Other members. Genes: PPYR_05972 (A0A5N4AS95)
